One subsystem of AGORA2 Barnesiella intestinihominis ERR1203957, a genome-scale metabolic model of Barnesiella intestinihominis ERR1203957, version 2.01: 24 reactions and 12 genes.

1. phosphoglucosamine mutase, EC 5.4.2.10
   D-Glucosamine 1-phosphate <=> D-Glucosamine 6-phosphate  (cytosol)
   Genes: ERR1203957.contigs.RAST.CDS.2499

2. DTDP-4-Dehydrorhamnose 3, 5-Epimerase, EC 5.1.3.13
   dTDP-4-dehydro-6-deoxy-alpha-D-glucose(2-) => dTDP-4-dehydro-6-deoxy-L-mannose(2-)  (cytosol)
   Genes: ERR1203957.contigs.RAST.CDS.311

3. myristoyl-lipoteichoic acid synthesis (n=24), linked, N-acetylglucosamine substituted, EC 2.7.8.-
   Myristoyllipoteichoic acid (n=24), linked, unsubstituted + 24 UDP-N-acetyl-alpha-D-glucosamine(2-) <=> 24 H+ + Myristoyllipoteichoic acid (n=24), linked, N-acetyl-D-glucosamine + 24 UDP  (cytosol)
   Genes: ERR1203957.contigs.RAST.CDS.1931

4. palmitoyl-lipoteichoic acid synthesis (n=24), linked, N-acetylglucosamine substituted, EC 2.7.8.-
   Palmitoyllipoteichoic acid (n=24), linked, unsubstituted + 24 UDP-N-acetyl-alpha-D-glucosamine(2-) <=> 24 H+ + Palmitoyllipoteichoic acid (n=24), linked, N-acetyl-D-glucosamine + 24 UDP  (cytosol)
   Genes: ERR1203957.contigs.RAST.CDS.1931

5. stearoyl-lipoteichoic acid synthesis (n=24), linked, N-acetylglucosamine substituted, EC 2.7.8.-
   Stearoyllipoteichoic acid (n=24), linked, unsubstituted + 24 UDP-N-acetyl-alpha-D-glucosamine(2-) <=> 24 H+ + Stearoyllipoteichoic acid (n=24), linked, N-acetyl-D-glucosamine + 24 UDP  (cytosol)
   Genes: ERR1203957.contigs.RAST.CDS.1931

6. anteisopentadecanoyl-lipoteichoic acid synthesis (n=24), linked, N-acetylglucosamine substituted, EC 2.7.8.-
   Anteisopentadecanoyllipoteichoic acid (n=24), linked, unsubstituted + 24 UDP-N-acetyl-alpha-D-glucosamine(2-) <=> Anteisopentadecanoyllipoteichoic acid (n=24), linked, N-acetyl-D-glucosamine + 24 H+ + 24 UDP  (cytosol)
   Genes: ERR1203957.contigs.RAST.CDS.1931

7. anteisoheptadecanoyl-lipoteichoic acid synthesis (n=24), linked, N-acetylglucosamine substituted, EC 2.7.8.-
   Anteisoheptadecanoyllipoteichoic acid (n=24), linked, unsubstituted + 24 UDP-N-acetyl-alpha-D-glucosamine(2-) <=> Anteisoheptadecanoyllipoteichoic acid (n=24), linked, N-acetyl-D-glucosamine + 24 H+ + 24 UDP  (cytosol)
   Genes: ERR1203957.contigs.RAST.CDS.1931

8. isotetradecanoyl-lipoteichoic acid synthesis (n=24), linked, N-acetylglucosamine substituted, EC 2.7.8.-
   Isotetradecanoyllipoteichoic acid (n=24), linked, unsubstituted + 24 UDP-N-acetyl-alpha-D-glucosamine(2-) <=> 24 H+ + Isotetradecanoyllipoteichoic acid (n=24), linked, N-acetyl-D-glucosamine + 24 UDP  (cytosol)
   Genes: ERR1203957.contigs.RAST.CDS.1931

9. isopentadecanoyl-lipoteichoic acid synthesis (n=24), linked, N-acetylglucosamine substituted, EC 2.7.8.-
   Isopentadecanoyllipoteichoic acid (n=24), linked, unsubstituted + 24 UDP-N-acetyl-alpha-D-glucosamine(2-) <=> 24 H+ + Isopentadecanoyllipoteichoic acid (n=24), linked, N-acetyl-D-glucosamine + 24 UDP  (cytosol)
   Genes: ERR1203957.contigs.RAST.CDS.1931

10. isohexadecanoyl-lipoteichoic acid synthesis (n=24), linked, N-acetylglucosamine substituted, EC 2.7.8.-
   Isohexadecanoyllipoteichoic acid (n=24), linked, unsubstituted + 24 UDP-N-acetyl-alpha-D-glucosamine(2-) <=> 24 H+ + Isohexadecanoyllipoteichoic acid (n=24), linked, N-acetyl-D-glucosamine + 24 UDP  (cytosol)
   Genes: ERR1203957.contigs.RAST.CDS.1931

11. isoheptadecanoyl-lipoteichoic acid synthesis (n=24), linked, N-acetylglucosamine substituted, EC 2.7.8.-
   Isoheptadecanoyllipoteichoic acid (n=24), linked, unsubstituted + 24 UDP-N-acetyl-alpha-D-glucosamine(2-) <=> 24 H+ + Isoheptadecanoyllipoteichoic acid (n=24), linked, N-acetyl-D-glucosamine + 24 UDP  (cytosol)
   Genes: ERR1203957.contigs.RAST.CDS.1931

12. UDP-N-acetylenolpyruvoylglucosamine reductase, EC 1.1.1.158
   H+ + NADPH + UDP-N-acetyl-3-O-(1-carboxyvinyl)-D-glucosamine => NADP+ + UDP-N-acetylmuramate  (cytosol)
   Genes: ERR1203957.contigs.RAST.CDS.2479

13. UDP-N-acetylmuramoyl-L-alanine synthetase, EC 6.3.2.8
   L-alanine + ATP + UDP-N-acetylmuramate => ADP + H+ + phosphate + UDP-N-acetylmuramoyl-L-alanine  (cytosol)
   Genes: ERR1203957.contigs.RAST.CDS.769

14. UDP-N-acetylmuramoyl-L-alanyl-D-glutamate synthetase, EC 6.3.2.9
   ATP + D-Glutamate + UDP-N-acetylmuramoyl-L-alanine => ADP + H+ + phosphate + UDP-N-acetylmuramoyl-L-alanyl-D-glutamate  (cytosol)
   Genes: ERR1203957.contigs.RAST.CDS.772

15. UDP-N-acetylmuramoyl-L-alanyl-D-glutamyl-meso-2,6-diaminopimelate synthetase, EC 6.3.2.13
   meso-2,6-Diaminoheptanedioate + ATP + UDP-N-acetylmuramoyl-L-alanyl-D-glutamate => ADP + H+ + phosphate + UDP-N-acetylmuramoyl-L-alanyl-D-gamma-glutamyl-meso-2,6-diaminopimelate  (cytosol)
   Genes: ERR1203957.contigs.RAST.CDS.774

16. UDP-N-acetylmuramoyl-L-alanyl-D-glutamyl-meso-2,6-diaminopimeloyl-D-alanyl-D-alanine synthetase, EC 6.3.2.15
   D-Alanyl-D-alanine + ATP + UDP-N-acetylmuramoyl-L-alanyl-D-gamma-glutamyl-meso-2,6-diaminopimelate => ADP + H+ + phosphate + UDP-N-acetylmuramoyl-L-alanyl-D-glutamyl-meso-2,6-diaminopimeloyl-D-alanyl-D-alanine  (cytosol)

17. phospho-N-acetylmuramoyl-pentapeptide-transferase (meso-2,6-diaminopimelate), EC 2.7.8.13
   Undecaprenyl phosphate + UDP-N-acetylmuramoyl-L-alanyl-D-glutamyl-meso-2,6-diaminopimeloyl-D-alanyl-D-alanine => Undecaprenyl-diphospho-N-acetylmuramoyl-L-alanyl-D-glutamyl-meso-2,6-diaminopimeloyl-D-alanyl-D-alanine + UMP  (cytosol)
   Genes: ERR1203957.contigs.RAST.CDS.773

18. UDP-N-acetylglucosamine-N-acetylmuramyl-(pentapeptide)pyrophosphoryl-undecaprenol N-acetylglucosamine transferase, EC 2.4.1.227
   UDP-N-acetyl-alpha-D-glucosamine(2-) + Undecaprenyl-diphospho-N-acetylmuramoyl-L-alanyl-D-glutamyl-meso-2,6-diaminopimeloyl-D-alanyl-D-alanine => H+ + Undecaprenyl-diphospho-N-acetylmuramoyl-(N-acetylglucosamine)-L-ala-D-glu-meso-2,6-diaminopimeloyl-D-ala-D-ala + UDP  (cytosol)
   Genes: ERR1203957.contigs.RAST.CDS.770

19. Peptidoglycan subunit synthesis
   Peptidoglycan polymer (n-1 subunits) + H+ + Undecaprenyl-diphospho-N-acetylmuramoyl-(N-acetylglucosamine)-L-ala-D-glu-meso-2,6-diaminopimeloyl-D-ala-D-ala => Peptidoglycan polymer (n subunits) + CO2 + Undecaprenyl diphosphate  (cytosol)

20. undecaprenyl-diphosphatase, EC 3.6.1.27
   H2O + Undecaprenyl diphosphate => H+ + phosphate + Undecaprenyl phosphate  (cytosol)
   Genes: ERR1203957.contigs.RAST.CDS.1435

21. UDP-N-acetylglucosamine:undecaprenylphosphate N-acetylglucosamine -1-phosphate transferase, EC 2.7.8.33
   UDP-N-acetyl-alpha-D-glucosamine(2-) + Undecaprenyl phosphate => UMP + Undecaprenyl diphospho N-acetyl-glucosamine  (cytosol)
   Genes: ERR1203957.contigs.RAST.CDS.1931

22. phospho-N-acetylmuramoyl-pentapeptide-transferase (gamma-glutamate), EC 2.7.8.13
   UDP-N-acetylmuramoyl-L-alanyl-gamma-D-glutamyl-L-lysyl-D-alanyl-D-alanine + Undecaprenyl phosphate => Undecaprenyl-diphospho-N-acetylmuramoyl-L-alanyl-gamma-D-glutamyl-L-lysyl-D-alanyl-D-alanine + UMP  (cytosol)
   Genes: ERR1203957.contigs.RAST.CDS.773

23. UDP-N-acetylglucosamine-N-acetylmuramyl-(pentapeptide)pyrophosphoryl-undecaprenol N-acetylglucosamine transferase, EC 2.4.1.227
   Undecaprenyl-diphospho-N-acetylmuramoyl-L-alanyl-gamma-D-glutamyl-L-lysyl-D-alanyl-D-alanine + UDP-N-acetyl-alpha-D-glucosamine(2-) => H+ + Undecaprenyl-diphospho-N-acetylmuramoyl-(N-acetylglucosamine)-L-alanyl-gamma-D-glutamyl-L-lysyl-D-alanyl-D-alanine + UDP  (cytosol)
   Genes: ERR1203957.contigs.RAST.CDS.770

24. Undecaprenyl diphosphate synthase, EC 2.5.1.31
   Farnesyl diphosphate + 8 Isopentenyl diphosphate => 8 Diphosphate + Undecaprenyl diphosphate  (cytosol)
   Genes: ERR1203957.contigs.RAST.CDS.496 or ERR1203957.contigs.RAST.CDS.1332

Genes: ERR1203957.contigs.RAST.CDS.1931, ERR1203957.contigs.RAST.CDS.773, ERR1203957.contigs.RAST.CDS.2499, ERR1203957.contigs.RAST.CDS.311, ERR1203957.contigs.RAST.CDS.774, ERR1203957.contigs.RAST.CDS.770, ERR1203957.contigs.RAST.CDS.772, ERR1203957.contigs.RAST.CDS.769, ERR1203957.contigs.RAST.CDS.2479, ERR1203957.contigs.RAST.CDS.1435, ERR1203957.contigs.RAST.CDS.496, ERR1203957.contigs.RAST.CDS.1332

Subsystem: Cell wall biosynthesis